Organism: Zea mays CML69
Source: MaizeGDB_E2P2_CML69 E2P2 pathway table (computationally predicted pathway/genome database)

Reactions in order:
1. protoheme + (2E,6E)-farnesyl diphosphate + H2O => ferroheme o + diphosphate (EC 2.5.1.141)
   enzyme: heme o synthase, encoded by Zm00020ab005950, Zm00020ab408130
2. ferroheme o + H2O + an oxidized electron carrier => ferroheme i + a reduced two electron carrier
   no enzyme is linked to this step in the database
3. ferroheme i + H2O + an oxidized electron carrier => hydroxyferroheme i + a reduced two electron carrier
   no enzyme is linked to this step in the database
4. hydroxyferroheme i => ferroheme a + H2O (spontaneous)

Genes (2): Zm00020ab005950, Zm00020ab408130

The pathway described above is: heme a biosynthesis

Identifier: PWY-7856
Pathway class: Heme Biosynthesis
Linked pathways: protoheme -> heme b biosynthesis II (oxygen-independent) -> heme b biosynthesis I (aerobic)
Evidence in the reference record: experimental
